Organism: Gossypium hirsutum
Source: MapMan bin assignment (PLAZA 5.0)

Genes assigned to this bin (2):
- Gohir.A10G238200
- Gohir.D10G250100

MapMan bin: Protein homeostasis > autophagy > phagophore expansion > membrane shuttling > ATG9-transport factor (ATG27)
Identifier: 19.3.3.5.2
Parent bin: Protein homeostasis > autophagy > phagophore expansion > membrane shuttling
